A KEGG organism pathway
Organism: Acinetobacter piscicola (Prokaryotes > Bacteria > other Gammaproteobacteria > Acinetobacter)
Derived from the reference map by orthology, which does not show that the pathway is active here.
Only part of this genome's gene assignments is listed here.

Reactions
3-[(3aS,4S,5R,7aS)-5-Hydroxy-7a-methyl-1-oxooctahydro-1H-inden-4-yl]-3-oxopropanoyl-CoA => Acetyl-CoA + (3aS,4S,5R,7aS)-5-Hydroxy-7a-methyl-1-oxooctahydro-1H-indene-4-carboxyl-CoA. 3-[(3aS,4S,5R,7aS)-5-Hydroxy-7a-methyl-1-oxooctahydro-1H-inden-4-yl]-3-oxopropanoyl-CoA + CoA <=> (3aS,4S,5R,7aS)-5-Hydroxy-7a-methyl-1-oxooctahydro-1H-indene-4-carboxyl-CoA + Acetyl-CoA (R13479, EC 2.3.1.16). Catalysed by acetyl-CoA acyltransferase: fadA (ACDW34_01555).
9-Carboxy-6-methyl-3,7-dioxononanoyl-CoA => Acetyl-CoA + 7-Carboxy-4-methyl-5-oxoheptanoyl-CoA. 9-Carboxy-6-methyl-3,7-dioxononanoyl-CoA + CoA <=> 7-Carboxy-4-methyl-5-oxoheptanoyl-CoA + Acetyl-CoA (R13483, EC 2.3.1.16). Catalysed by acetyl-CoA acyltransferase: fadA.
4-Hydroxy-2-oxohexanoic acid => Pyruvate + Propanal. Propanal + Pyruvate <=> 4-Hydroxy-2-oxohexanoic acid (R05298, EC 4.1.3.43). Catalysed by 4-hydroxy-2-oxovalerate/4-hydroxy-2-oxohexanoate aldolase: dmpG (ACDW34_15755).
Propanal <=> Propanoyl-CoA. Propanal + NAD+ + CoA <=> Propanoyl-CoA + NADH + H+ (R09097, EC 1.2.1.87). Catalysed by acetaldehyde/propanal dehydrogenase: ACDW34_15760.
3,24-Dioxocholest-4-en-26-oyl-CoA => Propanoyl-CoA + 3-Oxochol-4-en-24-oyl-CoA. 3,24-Dioxocholest-4-en-26-oyl-CoA + CoA <=> 3-Oxochol-4-en-24-oyl-CoA + Propanoyl-CoA (R13467, EC 2.3.1.16). Catalysed by acetyl-CoA acyltransferase: fadA.
3,22-Dioxochol-4-en-24-oyl-CoA => Acetyl-CoA + 3-Oxopregnene-20-carboxyl-CoA. 3,22-Dioxochol-4-en-24-oyl-CoA + CoA <=> 3-Oxopregnene-20-carboxyl-CoA + Acetyl-CoA (R13471, EC 2.3.1.16). Catalysed by acetyl-CoA acyltransferase: fadA.

Name of this pathway: Steroid degradation - Acinetobacter piscicola
KEGG pathway apis00984
Class: Metabolism > Xenobiotics biodegradation and metabolism
